Organism: Photobacterium andalusiense. Proteins placed by automatic annotation (unreviewed entries).

Sub-pathway: phenylpyruvate from prephenate
Step 1 of 1: prephenate dehydratase (EC 4.2.1.51); chorismate mutase (EC 5.4.99.5). Genes: pheA (PAND9192_03937, A0A1Y6MQT3)
  prephenate + H(+) = 3-phenylpyruvate + CO2 + H2O [RHEA:21648]
  chorismate = prephenate [RHEA:13897]

Pathway: L-phenylalanine biosynthesis (amino-acid biosynthesis) in Photobacterium andalusiense.
